S phase

Organism: Eragrostis curvula
Source: Plant Reactome R-ECU-9675781; GO: mitotic S phase (GO:0000084)

Inferred computationally, by protein orthology, from the curated rice pathway; names of forms and residue numbers follow that pathway's proteins.

Part of: Mitosis
Child pathways:
- Synthesis of DNA

Members (sub-pathways included) (44): EJB05_01083, EJB05_03267, EJB05_03268, EJB05_04117, EJB05_05604, EJB05_08062, EJB05_08160, EJB05_08701, EJB05_08718, EJB05_15853, EJB05_19030, EJB05_19319, EJB05_19393, EJB05_20289, EJB05_21861, EJB05_21880, EJB05_27377, EJB05_28745, EJB05_28751, EJB05_30380, EJB05_32497, EJB05_32899, EJB05_33955, EJB05_33984, EJB05_33997, EJB05_34951, EJB05_35799, EJB05_36632, EJB05_39528, EJB05_39649, EJB05_41501, EJB05_42061, EJB05_42317, EJB05_43580, EJB05_48757, EJB05_50044, EJB05_51299, EJB05_52215, EJB05_52566, EJB05_53371, EJB05_53512, EJB05_57563, EJB05_57930, EJB05_58109